MapMan bin: Protein homeostasis > ubiquitin-proteasome system > 26S proteasome > 20S core particle > alpha-type components > component alpha type-1
Species: Zoysia japonica ssp. nagirizaki
Database: MapMan bin assignment (PLAZA 5.0)
Identifier: 19.2.5.1.1.1
Parent bin: Protein homeostasis > ubiquitin-proteasome system > 26S proteasome > 20S core particle > alpha-type components

Genes assigned to this bin (1):
- Zjn_sc00002.1.g12620.1.sm.mkhc
